A KEGG organism pathway
Organism: Ursus americanus (American black bear) (Eukaryotes > Animals > Mammals > Carnivora)
The steps and any description are KEGG's general ones. This genome's genes are matched to them by orthology.

[Interactions and regulation (reference wiring, genes placed by orthology)]
Key: -> activation, -| inhibition, => induced expression, =| repressed expression, --- binding, -+- dissociation, ..> indirect effect, -/- lost interaction, ... state change.
RAPGEF4/RAPGEF3 -> the complex of RAP1A/RAP1B + RASSF5
the complex of RAP1A/RAP1B + RASSF5 -> the complex of ITGB1 + ITGA4; the complex of ITGAL + ITGB2; the complex of ITGAM + ITGB2
the complex of ITGAL + ITGB2 -> VAV2/VAV1/VAV3
the complex of ITGAL + ITGB2 ..> PTK2B
VAV2/VAV1/VAV3 -> RHOA
RHOA -> ROCK1/ROCK2
ROCK1/ROCK2 -> MYL2 group (MYL2, MYL5, MYL7, MYL9, MYL10, MYL11, LOC123782001, LOC123782002)
PTK2B ..> VAV2/VAV1/VAV3
VAV2/VAV1/VAV3 -> RAC2; CDC42/123803163 [CDC42]; RAC1
JAM3 --- the complex of ITGB2 + ITGAM
F11R --- the complex of ITGB2 + ITGAL
VCAM1 --- the complex of ITGB1 + ITGA4; MSN/EZR
VCAM1 ..> PIK3CD group (PIK3CD, PIK3CA, PIK3CB, PIK3R2, PIK3R3, PIK3R1)
MSN/EZR ..> ACTG1/ACTB
PIK3CD group ..> RAC1
RAC1 -> the complex of CYBB + CYBA + NCF2 + NCF1 + NCF4
MSN/EZR --- ICAM1
ICAM1 --- the complex of ITGAL + ITGB2
ICAM1 -> PLCG1/PLCG2
ICAM1 ..> RHOA
RHOA ..> PTK2; PXN; BCAR1
ROCK1/ROCK2 -> MYL2 group (phosphorylation)
MYL2 group -> ACTG1/ACTB
ACTG1/ACTB --- CTNNA3/CTNNA1/CTNNA2
CTNNA3/CTNNA1/CTNNA2 --- CTNNB1
THY1 --- the complex of ITGAM + ITGB2
THY1 -| ARHGAP35/ARHGAP5
ARHGAP35/ARHGAP5 -| RHOA
CXCL12 --- CXCR4
CXCR4 --- GNAI1/GNAI3/GNAI2
CXCR4 ..> PTK2B
GNAI1/GNAI3/GNAI2 -> PIK3CD group
PIK3CD group -> ITK/TXK
ITK/TXK -> VAV2/VAV1/VAV3
JAM2 --- the complex of ITGB1 + ITGA4
CD99L2/LOC123802732 --- CD99L2/LOC123802732
PECAM1 --- CTNNB1
PECAM1 -+- PECAM1
PRKCA/PRKCB/PRKCG ..> PTK2; PXN; BCAR1
RAP1A/RAP1B -| RHOA; SIPA1
RAP1A/RAP1B --- AFDN
CLDN15 group (CLDN15, CLDN9, CLDN6, CLDN17, CLDN8, CLDN4, CLDN3, CLDN2, CLDN11, CLDN18, CLDN12, CLDN7, CLDN25, CLDN19, CLDN20, CLDN23, CLDN10, CLDN16, CLDN1, CLDN14, CLDN34, CLDN5, OCLN, ESAM, LOC123784534, LOC123784555) --- CLDN15 group
CDH5 --- CTNND1; CTNNB1
CDH5 -+- CDH5

[Genes]
PIK3CD (123779078): phosphatidylinositol 4,5-bisphosphate 3-kinase catalytic subunit delta isoform isoform X1 [K00922; EC 2.7.1.153]
PIK3CA (123786407): phosphatidylinositol 4,5-bisphosphate 3-kinase catalytic subunit alpha isoform [K00922; EC 2.7.1.153]
PIK3CB (123788422): phosphatidylinositol 4,5-bisphosphate 3-kinase catalytic subunit beta isoform isoform X1 [K00922; EC 2.7.1.153]
PLCG1 (123796994): 1-phosphatidylinositol 4,5-bisphosphate phosphodiesterase gamma-1 isoform X1 [K01116; EC 3.1.4.11]
MMP2 (123798414): 72 kDa type IV collagenase [K01398; EC 3.4.24.24]
MMP9 (123797065): matrix metalloproteinase-9 [K01403; EC 3.4.24.35]
CTNNB1 (123792803): catenin beta-1 [K02105]
PIK3R2 (123779926): phosphatidylinositol 3-kinase regulatory subunit beta [K02649]
PIK3R3 (123793748): phosphatidylinositol 3-kinase regulatory subunit gamma isoform X1 [K02649]
PIK3R1 (123800228): phosphatidylinositol 3-kinase regulatory subunit alpha isoform X1 [K02649]
PRKCA (123803224): protein kinase C alpha type isoform X1 [K02677; EC 2.7.11.13]
CXCR4 (123782571): C-X-C chemokine receptor type 4 [K04189]
RAPGEF4 (123780680): rap guanine nucleotide exchange factor 4 isoform X1 [K04351]
RAP1A (123795072): ras-related protein Rap-1A [K04353]
RAC1 (123802589): ras-related C3 botulinum toxin substrate 1 [K04392]
CDC42 (123782153): cell division control protein 42 homolog isoform X1 [K04393]
123803163: cell division control protein 42 homolog [K04393]
MAPK13 (123776209): mitogen-activated protein kinase 13 [K04441; EC 2.7.11.24]
MAPK14 (123776212): mitogen-activated protein kinase 14 isoform X1 [K04441; EC 2.7.11.24]
MAPK12 (123803776): mitogen-activated protein kinase 12 [K04441; EC 2.7.11.24]
MAPK11 (123803793): mitogen-activated protein kinase 11 [K04441; EC 2.7.11.24]
RHOA (123780073): transforming protein RhoA [K04513]
ROCK1 (123782085): rho-associated protein kinase 1 isoform X1 [K04514; EC 2.7.11.39]
GNAI1 (123789354): guanine nucleotide-binding protein G(i) subunit alpha-1 [K04630]
GNAI3 (123795104): guanine nucleotide-binding protein G(i) subunit alpha-3 [K04630]
GNAI2 (123798684): guanine nucleotide-binding protein G(i) subunit alpha-2 [K04630]
CTNND1 (123785067): catenin delta-1 isoform X1 [K05690]
CTNNA3 (123783007): catenin alpha-3 [K05691]
CTNNA1 (123790298): catenin alpha-1 [K05691]
CTNNA2 (123799655): catenin alpha [K05691]
ACTG1 (123777926): actin, cytoplasmic 2 [K05692]
ACTB (123802532): actin, cytoplasmic 1 [K05692]
ACTN4 (123784522): alpha-actinin-4 isoform X1 [K05699]
ACTN1 (123799050): alpha-actinin-1 isoform X1 [K05699]
VCL (123782824): vinculin isoform X1 [K05700]
AFDN (123775438): afadin isoform X1 [K05702]
ITGAL (123784641): integrin alpha-L isoform X1 [K05718]
ITGB1 (123784876): integrin beta-1 isoform X1 [K05719]
PTK2 (123779697): focal adhesion kinase 1 isoform X1 [K05725; EC 2.7.10.2]
BCAR1 (123791314): breast cancer anti-estrogen resistance protein 1 isoform X1 [K05726]
VAV2 (123775750): guanine nucleotide exchange factor VAV2 isoform X1 [K05730]
VAV1 (123779019): proto-oncogene vav [K05730]
VAV3 (123795136): guanine nucleotide exchange factor VAV3 [K05730]
ARHGAP35 (123776341): rho GTPase-activating protein 35 [K05732]
PXN (123788286): paxillin isoform X1 [K05760]
MSN (123791277): moesin [K05763]
PLCG2 (123791349): 1-phosphatidylinositol 4,5-bisphosphate phosphodiesterase gamma-2 isoform X1 [K05859; EC 3.1.4.11]
PTK2B (123777394): protein-tyrosine kinase 2-beta isoform X1 [K05871; EC 2.7.10.2]
CLDN15 (123777282): claudin-15 isoform X1 [K06087]
CLDN9 (123783649): LOW QUALITY PROTEIN: claudin-9 [K06087]
CLDN6 (123783720): claudin-6 [K06087]
CLDN17 (123784360): claudin-17 [K06087]
CLDN8 (123784361): claudin-8 [K06087]
LOC123784534 (123784534): putative claudin-24 [K06087]
LOC123784555 (123784555): claudin-22-like [K06087]
CLDN4 (123784736): claudin-4 [K06087]
CLDN3 (123784782): claudin-3 [K06087]
CLDN2 (123785632): claudin-2 [K06087]
CLDN11 (123786382): claudin-11 [K06087]
CLDN18 (123788486): claudin-18 isoform X1 [K06087]
CLDN12 (123789308): claudin-12 [K06087]
CLDN7 (123792165): claudin-7 [K06087]
CLDN25 (123792368): putative claudin-25 [K06087]
CLDN19 (123793818): claudin-19 isoform X1 [K06087]
CLDN20 (123797478): claudin-20 [K06087]
CLDN23 (123800905): claudin-23 [K06087]
CLDN10 (123801115): claudin-10 isoform X1 [K06087]
CLDN16 (123801274): LOW QUALITY PROTEIN: claudin-16 [K06087]
CLDN1 (123801286): claudin-1 [K06087]
CLDN14 (123802659): claudin-14 [K06087]
CLDN34 (123802782): claudin-34 [K06087]
CLDN5 (123803601): LOW QUALITY PROTEIN: claudin-5 [K06087]
OCLN (123800219): occludin [K06088]
F11R (123783516): LOW QUALITY PROTEIN: junctional adhesion molecule A [K06089]
VASP (123799614): vasodilator-stimulated phosphoprotein isoform X1 [K06274]
ITGAM (123784682): integrin alpha-M isoform X1 [K06461]
ITGB2 (123779127): integrin beta-2 [K06464]
PECAM1 (123802904): platelet/endothelial cell adhesion molecule [K06471]
ITGA4 (123798102): integrin alpha-4 isoform X1 [K06483]
ICAM1 (123777616): intercellular adhesion molecule 1 [K06490]
THY1 (123792660): thy-1 membrane glycoprotein [K06514]
CD99L2 (123797313): CD99 antigen [K06520]
LOC123802732 (123802732): CD99 antigen [K06520]
VCAM1 (123795153): vascular cell adhesion protein 1 [K06527]
CDH5 (123803457): cadherin-5 [K06533]
JAM2 (123784168): junctional adhesion molecule B isoform X1 [K06735]
JAM3 (123787832): junctional adhesion molecule C [K06785]
ESAM (123792696): endothelial cell adhesion molecule [K06787]
PTPN11 (123778834): tyrosine-protein phosphatase non-receptor type 11 isoform X1 [K07293; EC 3.1.3.48]
123792708: tyrosine-protein phosphatase non-receptor type 11-like [K07293; EC 3.1.3.48]
ITK (123788538): tyrosine-protein kinase ITK/TSK [K07363; EC 2.7.10.2]
RAP1B (123787151): ras-related protein Rap-1b [K07836]
RAC2 (123780787): ras-related C3 botulinum toxin substrate 2 isoform X1 [K07860]
RHOH (123804074): rho-related GTP-binding protein RhoH [K07873]
EZR (123797494): ezrin isoform X1 [K08007]
CYBA (123776589): LOW QUALITY PROTEIN: cytochrome b-245 light chain [K08009]
NCF2 (123801424): neutrophil cytosol factor 2 [K08010]
NCF1 (123784723): neutrophil cytosol factor 1 [K08011]
NCF4 (123780782): neutrophil cytosol factor 4 [K08012]
SIPA1 (123778277): signal-induced proliferation-associated gene 1 [K08013]
RAPGEF3 (123794811): rap guanine nucleotide exchange factor 3 isoform X1 [K08014]
RASSF5 (123785660): ras association domain-containing protein 5 isoform X1 [K08015]
TXK (123804053): tyrosine-protein kinase TXK isoform X1 [K08016; EC 2.7.10.2]
CXCL12 (123800307): stromal cell-derived factor 1 isoform X1 [K10031]
MYL2 (123779111): myosin regulatory light chain 2, ventricular/cardiac muscle isoform isoform X1 [K10351]
MYL5 (123777844): myosin light chain 5 [K12753]
MYL7 (123789626): myosin regulatory light chain 2, atrial isoform [K12754]
MYL9 (123796948): myosin regulatory light polypeptide 9 [K12755]
MYL10 (123777317): myosin regulatory light chain 10 [K12756]
LOC123782001 (123782001): myosin regulatory light polypeptide 9 isoform X1 [K12757]
LOC123782002 (123782002): myosin regulatory light chain 12B [K12757]
MYL11 (123784777): myosin regulatory light chain 2, skeletal muscle isoform [K12758]
ARHGAP5 (123795705): rho GTPase-activating protein 5 isoform X1 [K13709]
ROCK2 (123778572): rho-associated protein kinase 2 isoform X1 [K17388; EC 2.7.11.39]
PRKCB (123778823): protein kinase C beta type isoform X1 [K19662; EC 2.7.11.13]
PRKCG (123786995): protein kinase C gamma type [K19663; EC 2.7.11.13]
CYBB (123787655): LOW QUALITY PROTEIN: cytochrome b-245 heavy chain [K21421; EC 1.-.-.-]

Name of this pathway: Leukocyte transendothelial migration - Ursus americanus (American black bear)
KEGG pathway uar04670
Class: Organismal Systems > Immune system
